Hexose metabolism in Rhipidura dahli

Class: Carbohydrate metabolism. Proteins placed by automatic annotation (unreviewed entries).

Member: aldose 1-epimerase (EC 5.1.3.3). Genes: Galm (RHIDAH_R02207, A0A7K9WG41)
  alpha-D-glucose = beta-D-glucose [RHEA:10264]
  alpha-D-galactose = beta-D-galactose [RHEA:28675]
Member: hexokinase (EC 2.7.1.1); glucokinase (EC 2.7.1.2). Genes: Hk2_0 (RHIDAH_R09620, A0A7K9W0P5), Hk1 (RHIDAH_R03018, A0A7K9WRV2)
  D-glucose + ATP = D-glucose 6-phosphate + ADP + H(+) [RHEA:17825]
  a D-hexose + ATP = a D-hexose 6-phosphate + ADP + H(+) [RHEA:22740]
  D-fructose + ATP = D-fructose 6-phosphate + ADP + H(+) [RHEA:16125]
Member: hexokinase (EC 2.7.1.1); glucokinase (EC 2.7.1.2). Genes: Hk2_1 (RHIDAH_R07661, A0A7K9W401), Gck (RHIDAH_R05143, A0A7K9WQG5)
  D-glucose + ATP = D-glucose 6-phosphate + ADP + H(+) [RHEA:17825]
  a D-hexose + ATP = a D-hexose 6-phosphate + ADP + H(+) [RHEA:22740]
  D-fructose + ATP = D-fructose 6-phosphate + ADP + H(+) [RHEA:16125]
  D-mannose + ATP = D-mannose 6-phosphate + ADP + H(+) [RHEA:11028]
